Organism: Erigeron canadensis
Source: MapMan bin assignment (PLAZA 5.0)

Genes assigned to this bin (2):
- ECA234G2260
- ECA236G3405

MapMan bin: Protein biosynthesis > organelle machinery > mitochondrial ribosome > large ribosomal subunit proteome > component mtRPL30
Identifier: 17.7.1.1.27
Parent bin: Protein biosynthesis > organelle machinery > mitochondrial ribosome > large ribosomal subunit proteome
